# Morphine addiction - Miniopterus natalensis (Natal long-fingered bat)
KEGG pathway mna05032
Organism: Miniopterus natalensis (Natal long-fingered bat) (Eukaryotes > Animals > Mammals > Chiroptera)
Derived from the reference map by orthology, which does not show that the pathway is active here.
Class: Human Diseases > Substance dependence

Morphine is an alkaloid from the plant extracts of opium poppy. Although morphine is highly effective for the treatment of pain, it is also known to be intensely addictive. We now know that the most important brain-reward circuit involves dopamine (DA) -containing neurons in the ventral tegmental area (VTA) of the midbrain and their target areas in the limbic forebrain, in particular, the nucleus accumbens (NAc) and frontal regions of cerebral cortex. Morphine can cause indirect excitation of VTA dopamine neurons by reducing inhibitory synaptic transmission mediated by GABAergic neurons. The chronic use of morphine is characterized by adaptive changes in neurons and neuronal communication; such adaptations (e.g., 'superactivation' of adenylyl cyclase) must underlie altered behaviour associated with morphine dependence and withdrawal syndrome, as well as drug-induced craving and relapse to drug use.

[Interactions and regulation (reference wiring, genes placed by orthology)]
- 4-Aminobutanoate activates GABRA1 group (GABRA1, GABRA3, GABRA6, GABRA5, GABRA2, GABRA4, GABRB3, GABRB2, GABRB1, GABRG2, GABRG3, GABRG1, GABRD, GABRE, GABRQ, GABRP, GABRR1, GABRR2, GABRR3) and GABBR1/GABBR2.
- GABBR1/GABBR2 activates GNAI3 group (GNAI3, GNAI1, GNAI2, GNAO1, GNB1, GNB2, GNB3, GNB4, GNB5, GNG2, GNG3, GNG4, GNG5, GNG7, GNG8, GNG10, GNG11, GNG14, GNG12, GNG13, GNGT1, GNGT2, 107541861 [GNG10]).
- GNAI3 group activates KCNJ6.
- Morphine sulfate (USP)/Morphine hydrochloride hydrate (JP19)/Morphine (BAN) activates OPRM1.
- OPRM1 activates GNAI3 group.
- GNAI3 group activates KCNJ3/KCNJ6/KCNJ5.
- GNAI3 group inhibits ADCY1 group (ADCY1, ADCY2, ADCY3, ADCY4, ADCY5, ADCY6, ADCY7, ADCY8, ADCY9) and CACNA1A/CACNA1B.
- ADCY1 group activates 3',5'-Cyclic AMP.
- 3',5'-Cyclic AMP activates PRKACA/PRKACB.
- GRK2 group (GRK2, GRK3, GRK6, GRK5, GRK4) activates OPRM1 by phosphorylation.
- OPRM1 activates GNAS/107529353 [GNAS].
- GNAI3 group activates ADCY1 group.
- PRKACA/PRKACB activates GNAI3 group by phosphorylation.
- GNAS/107529353 [GNAS] activates ADCY1 group.
- Dopamine activates DRD1.
- DRD1 activates GNAS/107529353 [GNAS].
- ARRB2/ARRB1 binds OPRM1.
- PRKCA/PRKCB/PRKCG activates ADCY1 group.
- PRKCA/PRKCB/PRKCG activates GNAI3 group by phosphorylation.
- Adenosine activates ADORA1.

[Genes]
- OPRM1 (107527815): mu-type opioid receptor [K04215]
- DRD1 (107533905): D(1A) dopamine receptor [K04144]
- ADCY1 (107526004): adenylate cyclase type 1 [K08041; EC 4.6.1.1]
- ADCY2 (107540528): adenylate cyclase type 2 [K08042; EC 4.6.1.1]
- ADCY3 (107534062): adenylate cyclase type 3 [K08043; EC 4.6.1.1]
- ADCY4 (107531740): adenylate cyclase type 4 [K08044; EC 4.6.1.1]
- ADCY5 (107527242): adenylate cyclase type 5 isoform X1 [K08045; EC 4.6.1.1]
- ADCY6 (107528232): adenylate cyclase type 6 isoform X1 [K08046; EC 4.6.1.1]
- ADCY7 (107531029): adenylate cyclase type 7 [K08047; EC 4.6.1.1]
- ADCY8 (107539500): adenylate cyclase type 8 isoform X1 [K08048; EC 4.6.1.1]
- ADCY9 (107535777): adenylate cyclase type 9 isoform X1 [K08049; EC 4.6.1.1]
- SLC32A1 (107542119): vesicular inhibitory amino acid transporter [K15015]
- KCNJ3 (107537431): LOW QUALITY PROTEIN: G protein-activated inward rectifier potassium channel 1 [K04997]
- KCNJ6 (107543277): G protein-activated inward rectifier potassium channel 2 [K05000]
- KCNJ5 (107530468): G protein-activated inward rectifier potassium channel 4 [K04999]
- CACNA1A (107541038): voltage-dependent P/Q-type calcium channel subunit alpha-1A [K04344]
- CACNA1B (107536136): voltage-dependent N-type calcium channel subunit alpha-1B [K04849]
- GABRA1 (107537889): gamma-aminobutyric acid receptor subunit alpha-1 [K05175]
- GABRA3 (107537965): gamma-aminobutyric acid receptor subunit alpha-3 isoform X1 [K05175]
- GABRA6 (107537858): gamma-aminobutyric acid receptor subunit alpha-6 [K05175]
- GABRA5 (107527865): gamma-aminobutyric acid receptor subunit alpha-5 [K05175]
- GABRA2 (107532500): gamma-aminobutyric acid receptor subunit alpha-2 [K05175]
- GABRA4 (107533097): gamma-aminobutyric acid receptor subunit alpha-4 [K05175]
- GABRB3 (107528034): gamma-aminobutyric acid receptor subunit beta-3 isoform X1 [K05181]
- GABRB2 (107537880): gamma-aminobutyric acid receptor subunit beta-2 isoform X1 [K05181]
- GABRB1 (107533104): gamma-aminobutyric acid receptor subunit beta-1 [K05181]
- GABRG2 (107537863): gamma-aminobutyric acid receptor subunit gamma-2 isoform X1 [K05186]
- GABRG3 (107527855): gamma-aminobutyric acid receptor subunit gamma-3 [K05186]
- GABRG1 (107532484): gamma-aminobutyric acid receptor subunit gamma-1 isoform X1 [K05186]
- GABRD (107540159): gamma-aminobutyric acid receptor subunit delta [K05184]
- GABRE (107537955): gamma-aminobutyric acid receptor subunit epsilon [K05185]
- GABRQ (107537964): gamma-aminobutyric acid receptor subunit theta [K05192]
- GABRP (107540343): gamma-aminobutyric acid receptor subunit pi [K05189]
- GABRR1 (107533430): gamma-aminobutyric acid receptor subunit rho-1 [K05190]
- GABRR2 (107533431): gamma-aminobutyric acid receptor subunit rho-2 [K05190]
- GABRR3 (107527103): LOW QUALITY PROTEIN: gamma-aminobutyric acid receptor subunit rho-3 [K05190]
- GABBR1 (107544719): gamma-aminobutyric acid type B receptor subunit 1 [K04615]
- GABBR2 (107545035): gamma-aminobutyric acid type B receptor subunit 2 [K04615]
- GNAI3 (107545320): guanine nucleotide-binding protein G(k) subunit alpha [K04630]
- GNAI1 (107540752): guanine nucleotide-binding protein G(i) subunit alpha-1 [K04630]
- GNAI2 (107545079): guanine nucleotide-binding protein G(i) subunit alpha-2 [K04630]
- GNAO1 (107543463): guanine nucleotide-binding protein G(o) subunit alpha isoform X1 [K04534]
- GNB1 (107540160): guanine nucleotide-binding protein G(I)/G(S)/G(T) subunit beta-1 [K04536]
- GNB2 (107540939): guanine nucleotide-binding protein G(I)/G(S)/G(T) subunit beta-2 [K04537]
- GNB3 (107544078): guanine nucleotide-binding protein G(I)/G(S)/G(T) subunit beta-3 [K07825]
- GNB4 (107541113): guanine nucleotide-binding protein subunit beta-4 [K04538]
- GNB5 (107546541): guanine nucleotide-binding protein subunit beta-5 [K04539]
- GNG2 (107525867): guanine nucleotide-binding protein G(I)/G(S)/G(O) subunit gamma-2 [K07826]
- GNG3 (107543109): guanine nucleotide-binding protein G(I)/G(S)/G(O) subunit gamma-3 [K04540]
- GNG4 (107527185): guanine nucleotide-binding protein G(I)/G(S)/G(O) subunit gamma-4 [K04541]
- GNG5 (107543194): guanine nucleotide-binding protein G(I)/G(S)/G(O) subunit gamma-5 [K04542]
- GNG7 (107534609): guanine nucleotide-binding protein G(I)/G(S)/G(O) subunit gamma-7 [K04543]
- GNG8 (107536795): guanine nucleotide-binding protein G(I)/G(S)/G(O) subunit gamma-8 [K04544]
- 107541861: guanine nucleotide-binding protein G(I)/G(S)/G(O) subunit gamma-10 [K04545]
- GNG10 (107537622): guanine nucleotide-binding protein G(I)/G(S)/G(O) subunit gamma-10-like [K04545]
- GNG11 (107541673): guanine nucleotide-binding protein G(I)/G(S)/G(O) subunit gamma-11 [K04546]
- GNG14 (107541527): guanine nucleotide-binding protein G(I)/G(S)/G(O) subunit gamma-7-like [K04347]
- GNG12 (107533406): guanine nucleotide-binding protein G(I)/G(S)/G(O) subunit gamma-12 [K04347]
- GNG13 (107533363): guanine nucleotide-binding protein G(I)/G(S)/G(O) subunit gamma-13 [K04547]
- GNGT1 (107541750): guanine nucleotide-binding protein G(T) subunit gamma-T1 [K04548]
- GNGT2 (107539173): guanine nucleotide-binding protein G(I)/G(S)/G(O) subunit gamma-T2 [K04549]
- GNAS (107529329): guanine nucleotide-binding protein G(s) subunit alpha isoforms short isoform X1 [K04632]
- 107529353: neuroendocrine secretory protein 55-like [K04632]
- GRK2 (107533587): beta-adrenergic receptor kinase 1 [K00910; EC 2.7.11.15]
- GRK3 (107533866): beta-adrenergic receptor kinase 2 isoform X1 [K00910; EC 2.7.11.15]
- GRK6 (107529777): G protein-coupled receptor kinase 6 isoform X1 [K08291; EC 2.7.11.16]
- GRK5 (107532096): G protein-coupled receptor kinase 5 [K08291; EC 2.7.11.16]
- GRK4 (107524071): G protein-coupled receptor kinase 4 isoform X1 [K08291; EC 2.7.11.16]
- ARRB2 (107528069): beta-arrestin-2 [K04439]
- ARRB1 (107524457): beta-arrestin-1 [K04439]
- PRKCA (107538300): protein kinase C alpha type [K02677; EC 2.7.11.13]
- PRKCB (107544745): protein kinase C beta type [K19662; EC 2.7.11.13]
- PRKCG (107540426): protein kinase C gamma type [K19663; EC 2.7.11.13]
- PRKACA (107544336): cAMP-dependent protein kinase catalytic subunit alpha [K04345; EC 2.7.11.11]
- PRKACB (107543188): cAMP-dependent protein kinase catalytic subunit beta isoform X1 [K04345; EC 2.7.11.11]
- PDE1B (107541075): calcium/calmodulin-dependent 3',5'-cyclic nucleotide phosphodiesterase 1B isoform X1 [K13755; EC 3.1.4.17]
- PDE1C (107544407): calcium/calmodulin-dependent 3',5'-cyclic nucleotide phosphodiesterase 1C [K13755; EC 3.1.4.17]
- PDE1A (107536128): calcium/calmodulin-dependent 3',5'-cyclic nucleotide phosphodiesterase 1A [K13755; EC 3.1.4.17]
- PDE2A (107533656): cGMP-dependent 3',5'-cyclic phosphodiesterase [K18283; EC 3.1.4.17]
- PDE3A (107525278): cGMP-inhibited 3',5'-cyclic phosphodiesterase A [K19021; EC 3.1.4.17]
- PDE3B (107546709): cGMP-inhibited 3',5'-cyclic phosphodiesterase B [K13296; EC 3.1.4.17]
- PDE4C (107535385): cAMP-specific 3',5'-cyclic phosphodiesterase 4C [K13293; EC 3.1.4.53]
- PDE4B (107533530): cAMP-specific 3',5'-cyclic phosphodiesterase 4B isoform X1 [K13293; EC 3.1.4.53]
- PDE4A (107533245): cAMP-specific 3',5'-cyclic phosphodiesterase 4A isoform X1 [K13293; EC 3.1.4.53]
- PDE4D (107536599): cAMP-specific 3',5'-cyclic phosphodiesterase 4D isoform X1 [K13293; EC 3.1.4.53]
- PDE7B (107530988): cAMP-specific 3',5'-cyclic phosphodiesterase 7B [K18436; EC 3.1.4.53]
- PDE7A (107526434): high affinity cAMP-specific 3',5'-cyclic phosphodiesterase 7A isoform X1 [K18436; EC 3.1.4.53]
- PDE8B (107535074): high affinity cAMP-specific and IBMX-insensitive 3',5'-cyclic phosphodiesterase 8B [K18437; EC 3.1.4.53]
- PDE8A (107539243): high affinity cAMP-specific and IBMX-insensitive 3',5'-cyclic phosphodiesterase 8A [K18437; EC 3.1.4.53]
- PDE10A (107532953): cAMP and cAMP-inhibited cGMP 3',5'-cyclic phosphodiesterase 10A [K18438; EC 3.1.4.17, 3.1.4.35]
- PDE11A (107534338): dual 3',5'-cyclic-AMP and -GMP phosphodiesterase 11A [K13298; EC 3.1.4.17, 3.1.4.35]
- ADORA1 (107536004): adenosine receptor A1 [K04265]

[Compounds on the reference map, across all species]
AMP; Calcium cation; Adenosine; Potassium cation; 4-Aminobutanoate; 3',5'-Cyclic AMP; Cl-; Dopamine

[Related pathways]
- GABAergic synapse; Dopaminergic synapse
